One subsystem of EMBL GEMs Azohydromonas australica DSM 1124, a genome-scale metabolic model of Azohydromonas australica DSM 1124: 48 reactions and 42 genes.
The model file names no subsystems; reactions are grouped by the subsystem or pathway that their identifiers have in BiGG, VMH, KEGG or MetaCyc, so a group may be only a fragment of its pathway.

reaction | equation | compartment | EC | gene rule | PMID
Calcium (Ca+2) transport out via proton antiport (periplasm) | Calcium [cytosol] + H+ [periplasm] → H+ [cytosol] + Calcium [periplasm] | several | - | - | -
Chloride transport out via proton antiport (2:1) (periplasm) | H+ [cytosol] + 2 Chloride [periplasm] → 2 Chloride [cytosol] + H+ [periplasm] | several | - | WP_043461433.1 | -
Cuprous Oxidase (Cu+1) | 4 Cu+ + 4 H+ + O2 → 4 Cu2+ + 2 H2O | periplasm | 1.16.3 | WP_029001689.1 | -
Copper transport in via permease (no H+) | Cu2+ [periplasm] → Cu2+ [cytosol] | several | - | WP_028999442.1 or WP_051243379.1 | -
Copper (Cu+2) ABC transporter (periplasm) | ATP [cytosol] + Cu2+ [cytosol] + H2O [cytosol] → ADP [cytosol] + H+ [cytosol] + Phosphate [cytosol] + Cu2+ [periplasm] | several | 3.6.3.4 | WP_028997599.1 or WP_029001748.1 | -
Glycosyl transferase | Enterochelin + UDPglucose → H+ + UDP + Enterobactin monoglycosylated | cytosol | - | - | -
Glycosyl transferase | UDPglucose + Enterobactin monoglycosylated → H+ + UDP + Salmochelin-S4 | cytosol | - | - | -
FMNH2-dependent monooxygenase | Reduced FMN + Isethionic acid + O2 → FMN + Glycolaldehyde + H+ + H2O + Sulfite | cytosol | 1.14.14.5 | WP_029001142.1 | -
FMNH2-dependent monooxygenase (methanesulfonate) | Reduced FMN + Methanesulfonate + O2 → Formaldehyde + FMN + H+ + H2O + Sulfite | cytosol | 1.14.14.5 | WP_029001142.1 | -
FMNH2-dependent monooxygenase (ethanesulfonate) | Ethanesulfonate + Reduced FMN + O2 → Acetaldehyde + FMN + H+ + H2O + Sulfite | cytosol | - | WP_029001142.1 | -
FMNH2-dependent monooxygenase (butanesulfonate) | Butanesulfonate + Reduced FMN + O2 → Butanal + FMN + H+ + H2O + Sulfite | cytosol | 1.14.14.5 | WP_029001142.1 | -
FMNH2-dependent monooxygenase (sulfoacetate) | Reduced FMN + O2 + Sulfoacetate → FMN + Glyoxylate + H+ + H2O + Sulfite | cytosol | - | WP_029001142.1 | -
Enterochelin transport (secretion periplasm) | Enterochelin [periplasm] + H+ [periplasm] → H+ [cytosol] + Enterochelin [extracellular space] | several | - | WP_043459334.1 or WP_043459989.1 | -
Magnesium (+2) transport in via diffusion | Magnesium [periplasm] → Magnesium [cytosol] | several | - | WP_028996909.1 | -
Magnesium (Mg+2) ABC transporter (ubtake, periplasm) | ATP [cytosol] + H2O [cytosol] + Magnesium [periplasm] → ADP [cytosol] + H+ [cytosol] + Magnesium [cytosol] + Phosphate [cytosol] | several | 3.6.3.2 | WP_043461617.1 or WP_051242265.1 or WP_084150626.1 | -
Molybdate transport via ABC system (periplasm) | ATP [cytosol] + H2O [cytosol] + Molybdate [periplasm] → ADP [cytosol] + H+ [cytosol] + Molybdate [cytosol] + Phosphate [cytosol] | several | 3.6.3.29 | (WP_028996747.1 and WP_028998594.1 and WP_084150373.1) or (WP_028996998.1 and WP_028997002.1 and WP_028997004.1 and WP_084150429.1) | -
Sodium transport out via proton antiport (cytoplasm to periplasm) | Sodium [cytosol] + H+ [periplasm] → H+ [cytosol] + Sodium [periplasm] | several | - | WP_029001110.1 or WP_043458297.1 or WP_051243354.1 | -
Ammonia reversible transport (periplasm) | Ammonium [periplasm] ⇌ Ammonium [cytosol] | several | - | none (spontaneous) | -
O2 transport via diffusion (periplasm) | O2 [periplasm] ⇌ O2 [cytosol] | several | - | none (spontaneous) | -
Phosphate reversible transport via symport (periplasm) | H+ [periplasm] + Phosphate [periplasm] ⇌ H+ [cytosol] + Phosphate [cytosol] | several | - | WP_028999320.1 | -
Phosphate transport via ABC system (uptake, periplasm) | ATP [cytosol] + H2O [cytosol] + Phosphate [periplasm] → ADP [cytosol] + H+ [cytosol] + 2 Phosphate [cytosol] | several | 3.6.3.27 | (WP_029000164.1 and WP_029000416.1 and WP_029000417.1 and WP_043459989.1) or (WP_029000415.1 and WP_029000416.1 and WP_029000417.1 and WP_043459989.1) | -
Salmochelin S4 transport secretion periplasm | H+ [periplasm] + Salmochelin-S4 [periplasm] → H+ [cytosol] + Salmochelin-S4 [extracellular space] | several | - | - | -
Sulfate transport in via proton symport (periplasm to cytoplasm) | H+ [periplasm] + Sulfate [periplasm] → H+ [cytosol] + Sulfate [cytosol] | several | - | WP_043459375.1 | -
Sulfate transport via ABC system (periplasm) | ATP [cytosol] + H2O [cytosol] + Sulfate [periplasm] → ADP [cytosol] + H+ [cytosol] + Phosphate [cytosol] + Sulfate [cytosol] | several | 3.6.3.25 | (WP_028996747.1 and WP_028998594.1 and WP_084150373.1) or (WP_028996998.1 and WP_028997002.1 and WP_028997004.1 and WP_084150429.1) | -
Thiosulfate transport via ABC system (periplasm) | ATP [cytosol] + H2O [cytosol] + Thiosulfate [periplasm] → ADP [cytosol] + H+ [cytosol] + Phosphate [cytosol] + Thiosulfate [cytosol] | several | 3.6.3.25 | WP_028996998.1 and WP_028997002.1 and WP_028997004.1 and WP_084150429.1 | -
Cadmium (Cd+2) ABC transporter (periplasm) | ATP [cytosol] + Cadmium [cytosol] + H2O [cytosol] → ADP [cytosol] + H+ [cytosol] + Phosphate [cytosol] + Cadmium [periplasm] | several | 3.6.3.46 | WP_029001748.1 | -
Cadmium (+2) transport in via permease (no H+) | Cadmium [periplasm] → Cadmium [cytosol] | several | - | WP_028999442.1 or WP_051243379.1 | -
Cadmium (Cd+2) transport out via proton antiport (periplasm) | Cadmium [cytosol] + H+ [periplasm] → H+ [cytosol] + Cadmium [periplasm] | several | - | WP_028996590.1 or WP_029000498.1 | -
Cobalt (Co+2) ABC transporter (periplasm) | ATP [cytosol] + Co2+ [cytosol] + H2O [cytosol] → ADP [cytosol] + H+ [cytosol] + Phosphate [cytosol] + Co2+ [periplasm] | several | - | WP_029001748.1 or WP_051244329.1 | -
Cobalt transport in via permease (no H+) | Co2+ [periplasm] → Co2+ [cytosol] | several | - | WP_028996909.1 or WP_028999442.1 or WP_051243379.1 | -
Cobalt (Co+2) transport out via proton antiport (periplasm) | Co2+ [cytosol] + H+ [periplasm] → H+ [cytosol] + Co2+ [periplasm] | several | - | WP_028996590.1 or WP_029000498.1 | -
Iron (II) transport via ABC system (periplasm) | ATP [cytosol] + H2O [cytosol] + Fe2+ [periplasm] → ADP [cytosol] + Fe2+ [cytosol] + H+ [cytosol] + Phosphate [cytosol] | several | - | WP_028996464.1 or WP_029002044.1 | -
Iron (Fe+2) transport out via proton antiport (periplasm) | Fe2+ [cytosol] + H+ [periplasm] → H+ [cytosol] + Fe2+ [periplasm] | several | - | WP_029000498.1 | -
Iron (+2) transport in via permease (no H+) | Fe2+ [periplasm] → Fe2+ [cytosol] | several | - | WP_028999442.1 or WP_051243379.1 | -
Ferroxidase | 4 Fe2+ + 4 H+ + O2 → 4 Fe3+ + 2 H2O | periplasm | 1.16.3.1 | WP_029001689.1 | -
Potassium transport in via proton symport (periplasm) | H+ [periplasm] + Potassium [periplasm] → H+ [cytosol] + Potassium [cytosol] | several | - | WP_028997361.1 or WP_028998510.1 or (WP_028998510.1 and WP_029002145.1) | -
Potassium transport out via proton antiport (periplasm) | Potassium [cytosol] + H+ [periplasm] → H+ [cytosol] + Potassium [periplasm] | several | - | WP_028996507.1 or WP_029001624.1 or WP_043458297.1 or WP_064736011.1 | -
Manganese (Mn+2) transport out via proton antiport (periplasm) | Mn2+ [cytosol] + H+ [periplasm] → H+ [cytosol] + Mn2+ [periplasm] | several | - | WP_028996590.1 or WP_029000498.1 | -
Manganese transport in via permease (no H+) | Mn2+ [periplasm] → Mn2+ [cytosol] | several | - | WP_028999442.1 or WP_051243379.1 | -
Nickle (Ni+2) ABC transporter (periplasm) | ATP [cytosol] + H2O [cytosol] + Nickel [cytosol] → ADP [cytosol] + H+ [cytosol] + Phosphate [cytosol] + Nickel [periplasm] | several | 3.6.3.24 | WP_029001748.1 | -
Nickel (+2) transport in via permease (no H+) | Nickel [periplasm] → Nickel [cytosol] | several | - | WP_028996909.1 | -
Nickle (Ni+2) transport out via proton antiport (periplasm) | Nickel [cytosol] + H+ [periplasm] → H+ [cytosol] + Nickel [periplasm] | several | - | WP_028996590.1 or WP_029000498.1 | -
Nickel transport via ABC system (uptake, periplasm) | ATP [cytosol] + H2O [cytosol] + Nickel [periplasm] → ADP [cytosol] + H+ [cytosol] + Nickel [cytosol] + Phosphate [cytosol] | several | 3.6.3.24 | WP_084150626.1 | -
Nitrite transport in via proton symport, reversible (periplasm) | H+ [periplasm] + Nitrite [periplasm] ⇌ H+ [cytosol] + Nitrite [cytosol] | several | - | WP_028996601.1 | -
Nitrate transport in via nitrite antiport (periplasm) | Nitrite [cytosol] + Nitrate [periplasm] → Nitrate [cytosol] + Nitrite [periplasm] | several | - | WP_028996518.1 | -
Zinc (Zn+2) ABC transporter, efflux (periplasm) | ATP [cytosol] + H2O [cytosol] + Zinc [cytosol] → ADP [cytosol] + H+ [cytosol] + Phosphate [cytosol] + Zinc [periplasm] | several | 3.6.3.5 | WP_029001748.1 | -
Zinc transport in via permease (no H+) | Zinc [periplasm] → Zinc [cytosol] | several | - | WP_028999442.1 or WP_051243379.1 | -
Zinc (Zn+2) transport out via proton antiport (periplasm) | Zinc [cytosol] + H+ [periplasm] → H+ [cytosol] + Zinc [periplasm] | several | - | WP_028996590.1 or WP_029000498.1 | -

Subsystem: Inorganic Ion Transport and Metabolism